A KEGG organism pathway
Organism: Shigella boydii CDC 3083-94 (serotype 18) (Prokaryotes > Bacteria > Enterobacteria > Shigella)
Genes are placed on KEGG's reference pathway by orthology. The organism may not use every step.

## Reaction sequence 1
(1) Acetyl-[acyl-carrier protein] + Malonyl-[acyl-carrier protein] => Acetoacetyl-[acp]. Acetyl-[acyl-carrier protein] + Malonyl-[acyl-carrier protein] <=> Acetoacetyl-[acp] + CO2 + Acyl-carrier protein (R04355, EC 2.3.1.179, 2.3.1.41). Catalysed by 3-oxoacyl-[acyl-carrier-protein] synthase I: fabB (SbBS512_E2701); 3-oxoacyl-[acyl-carrier-protein] synthase II: fabF (SbBS512_E2229).
(2) Acetoacetyl-[acp] <=> (3R)-3-Hydroxybutanoyl-[acyl-carrier protein]. (3R)-3-Hydroxybutanoyl-[acyl-carrier protein] + NADP+ <=> Acetoacetyl-[acp] + NADPH + H+ (R04533, EC 1.1.1.100). Catalysed by 3-oxoacyl-[acyl-carrier protein] reductase: fabG (SbBS512_E2231).
(3) (3R)-3-Hydroxybutanoyl-[acyl-carrier protein] <=> But-2-enoyl-[acyl-carrier protein]. (3R)-3-Hydroxybutanoyl-[acyl-carrier protein] <=> But-2-enoyl-[acyl-carrier protein] + H2O (R04428, EC 4.2.1.59). Catalysed by 3-hydroxyacyl-[acyl-carrier protein] dehydratase / trans-2-decenoyl-[acyl-carrier protein] isomerase: fabA (SbBS512_E2362); 3-hydroxyacyl-[acyl-carrier-protein] dehydratase: fabZ (SbBS512_E0173).
(4) But-2-enoyl-[acyl-carrier protein] <=> Butyryl-[acp]. Butyryl-[acp] + NAD+ <=> But-2-enoyl-[acyl-carrier protein] + NADH + H+ (R04429, EC 1.3.1.9). Catalysed by enoyl-[acyl-carrier protein] reductase I: fabI (SbBS512_E1522). Alternatively: Butyryl-[acp] + NADP+ <=> But-2-enoyl-[acyl-carrier protein] + NADPH + H+ (R04430, EC 1.3.1.10). Catalysed by enoyl-[acyl-carrier protein] reductase I: fabI.
(5) Butyryl-[acp] + Malonyl-[acyl-carrier protein] => 3-Oxohexanoyl-[acp]. Butyryl-[acp] + Malonyl-[acyl-carrier protein] <=> 3-Oxohexanoyl-[acp] + CO2 + Acyl-carrier protein (R04952, EC 2.3.1.179, 2.3.1.41). Catalysed by 3-oxoacyl-[acyl-carrier-protein] synthase I: fabB; 3-oxoacyl-[acyl-carrier-protein] synthase II: fabF.
(6) 3-Oxohexanoyl-[acp] <=> (3R)-3-Hydroxyhexanoyl-[acyl-carrier protein]. (3R)-3-Hydroxyhexanoyl-[acyl-carrier protein] + NADP+ <=> 3-Oxohexanoyl-[acp] + NADPH + H+ (R04953, EC 1.1.1.100). Catalysed by 3-oxoacyl-[acyl-carrier protein] reductase: fabG.
(7) (3R)-3-Hydroxyhexanoyl-[acyl-carrier protein] <=> trans-Hex-2-enoyl-[acp]. (3R)-3-Hydroxyhexanoyl-[acyl-carrier protein] <=> trans-Hex-2-enoyl-[acp] + H2O (R04954, EC 4.2.1.59). Catalysed by 3-hydroxyacyl-[acyl-carrier protein] dehydratase / trans-2-decenoyl-[acyl-carrier protein] isomerase: fabA; 3-hydroxyacyl-[acyl-carrier-protein] dehydratase: fabZ.
(8) trans-Hex-2-enoyl-[acp] <=> Hexanoyl-[acp]. Hexanoyl-[acp] + NAD+ <=> trans-Hex-2-enoyl-[acp] + NADH + H+ (R04955, EC 1.3.1.9). Catalysed by enoyl-[acyl-carrier protein] reductase I: fabI. Alternatively: Hexanoyl-[acp] + NADP+ <=> trans-Hex-2-enoyl-[acp] + NADPH + H+ (R04956, EC 1.3.1.10). Catalysed by enoyl-[acyl-carrier protein] reductase I: fabI.
(9) Hexanoyl-[acp] + Malonyl-[acyl-carrier protein] => 3-Oxooctanoyl-[acp]. Hexanoyl-[acp] + Malonyl-[acyl-carrier protein] <=> 3-Oxooctanoyl-[acp] + CO2 + Acyl-carrier protein (R04957, EC 2.3.1.179, 2.3.1.41). Catalysed by 3-oxoacyl-[acyl-carrier-protein] synthase I: fabB; 3-oxoacyl-[acyl-carrier-protein] synthase II: fabF.
(10) 3-Oxooctanoyl-[acp] <=> (3R)-3-Hydroxyoctanoyl-[acyl-carrier protein]. (3R)-3-Hydroxyoctanoyl-[acyl-carrier protein] + NADP+ <=> 3-Oxooctanoyl-[acp] + NADPH + H+ (R04536, EC 1.1.1.100). Catalysed by 3-oxoacyl-[acyl-carrier protein] reductase: fabG.
(11) (3R)-3-Hydroxyoctanoyl-[acyl-carrier protein] <=> trans-Oct-2-enoyl-[acp]. (3R)-3-Hydroxyoctanoyl-[acyl-carrier protein] <=> trans-Oct-2-enoyl-[acp] + H2O (R04537, EC 4.2.1.59). Catalysed by 3-hydroxyacyl-[acyl-carrier protein] dehydratase / trans-2-decenoyl-[acyl-carrier protein] isomerase: fabA; 3-hydroxyacyl-[acyl-carrier-protein] dehydratase: fabZ.
(12) trans-Oct-2-enoyl-[acp] <=> Octanoyl-[acp]. Octanoyl-[acp] + NAD+ <=> trans-Oct-2-enoyl-[acp] + NADH + H+ (R04958, EC 1.3.1.9). Catalysed by enoyl-[acyl-carrier protein] reductase I: fabI. Alternatively: Octanoyl-[acp] + NADP+ <=> trans-Oct-2-enoyl-[acp] + NADPH + H+ (R04959, EC 1.3.1.10). Catalysed by enoyl-[acyl-carrier protein] reductase I: fabI.
(13) Octanoyl-[acp] + Malonyl-[acyl-carrier protein] => 3-Oxodecanoyl-[acp]. Octanoyl-[acp] + Malonyl-[acyl-carrier protein] <=> 3-Oxodecanoyl-[acp] + CO2 + Acyl-carrier protein (R04960, EC 2.3.1.179, 2.3.1.41). Catalysed by 3-oxoacyl-[acyl-carrier-protein] synthase I: fabB; 3-oxoacyl-[acyl-carrier-protein] synthase II: fabF.
(14) 3-Oxodecanoyl-[acp] <=> (3R)-3-Hydroxydecanoyl-[acyl-carrier protein]. (3R)-3-Hydroxydecanoyl-[acyl-carrier protein] + NADP+ <=> 3-Oxodecanoyl-[acp] + NADPH (R04534, EC 1.1.1.100). Catalysed by 3-oxoacyl-[acyl-carrier protein] reductase: fabG.
(15) (3R)-3-Hydroxydecanoyl-[acyl-carrier protein] <=> trans-Dec-2-enoyl-[acp]. (3R)-3-Hydroxydecanoyl-[acyl-carrier protein] <=> trans-Dec-2-enoyl-[acp] + H2O (R04535, EC 4.2.1.59). Catalysed by 3-hydroxyacyl-[acyl-carrier protein] dehydratase / trans-2-decenoyl-[acyl-carrier protein] isomerase: fabA; 3-hydroxyacyl-[acyl-carrier-protein] dehydratase: fabZ.
(16) trans-Dec-2-enoyl-[acp] <=> Decanoyl-[acp]. Decanoyl-[acp] + NAD+ <=> trans-Dec-2-enoyl-[acp] + NADH + H+ (R04961, EC 1.3.1.9). Catalysed by enoyl-[acyl-carrier protein] reductase I: fabI. Alternatively: Decanoyl-[acp] + NADP+ <=> trans-Dec-2-enoyl-[acp] + NADPH + H+ (R04962, EC 1.3.1.10). Catalysed by enoyl-[acyl-carrier protein] reductase I: fabI.
(17) Decanoyl-[acp] + Malonyl-[acyl-carrier protein] => 3-Oxododecanoyl-[acp]. Decanoyl-[acp] + Malonyl-[acyl-carrier protein] <=> 3-Oxododecanoyl-[acp] + CO2 + Acyl-carrier protein (R04963, EC 2.3.1.179, 2.3.1.41). Catalysed by 3-oxoacyl-[acyl-carrier-protein] synthase I: fabB; 3-oxoacyl-[acyl-carrier-protein] synthase II: fabF.
(18) 3-Oxododecanoyl-[acp] <=> (3R)-3-Hydroxydodecanoyl-[acyl-carrier protein]. (3R)-3-Hydroxydodecanoyl-[acyl-carrier protein] + NADP+ <=> 3-Oxododecanoyl-[acp] + NADPH + H+ (R04964, EC 1.1.1.100). Catalysed by 3-oxoacyl-[acyl-carrier protein] reductase: fabG.
(19) (3R)-3-Hydroxydodecanoyl-[acyl-carrier protein] <=> trans-Dodec-2-enoyl-[acp]. (3R)-3-Hydroxydodecanoyl-[acyl-carrier protein] <=> trans-Dodec-2-enoyl-[acp] + H2O (R04965, EC 4.2.1.59). Catalysed by 3-hydroxyacyl-[acyl-carrier protein] dehydratase / trans-2-decenoyl-[acyl-carrier protein] isomerase: fabA; 3-hydroxyacyl-[acyl-carrier-protein] dehydratase: fabZ.
(20) trans-Dodec-2-enoyl-[acp] <=> Dodecanoyl-[acyl-carrier protein]. Dodecanoyl-[acyl-carrier protein] + NAD+ <=> trans-Dodec-2-enoyl-[acp] + NADH + H+ (R04724, EC 1.3.1.9). Catalysed by enoyl-[acyl-carrier protein] reductase I: fabI. Alternatively: Dodecanoyl-[acyl-carrier protein] + NADP+ <=> trans-Dodec-2-enoyl-[acp] + NADPH + H+ (R04725, EC 1.3.1.10). Catalysed by enoyl-[acyl-carrier protein] reductase I: fabI.
(21) Dodecanoyl-[acyl-carrier protein] + Malonyl-[acyl-carrier protein] => 3-Oxotetradecanoyl-[acp]. Dodecanoyl-[acyl-carrier protein] + Malonyl-[acyl-carrier protein] <=> 3-Oxotetradecanoyl-[acp] + CO2 + Acyl-carrier protein (R04726, EC 2.3.1.179, 2.3.1.41). Catalysed by 3-oxoacyl-[acyl-carrier-protein] synthase I: fabB; 3-oxoacyl-[acyl-carrier-protein] synthase II: fabF.
(22) 3-Oxotetradecanoyl-[acp] <=> (3R)-3-Hydroxytetradecanoyl-[acyl-carrier protein]. (3R)-3-Hydroxytetradecanoyl-[acyl-carrier protein] + NADP+ <=> 3-Oxotetradecanoyl-[acp] + NADPH + H+ (R04566, EC 1.1.1.100). Catalysed by 3-oxoacyl-[acyl-carrier protein] reductase: fabG.
(23) (3R)-3-Hydroxytetradecanoyl-[acyl-carrier protein] <=> trans-Tetradec-2-enoyl-[acp]. (3R)-3-Hydroxytetradecanoyl-[acyl-carrier protein] <=> trans-Tetradec-2-enoyl-[acp] + H2O (R04568, EC 4.2.1.59). Catalysed by 3-hydroxyacyl-[acyl-carrier protein] dehydratase / trans-2-decenoyl-[acyl-carrier protein] isomerase: fabA; 3-hydroxyacyl-[acyl-carrier-protein] dehydratase: fabZ.
(24) trans-Tetradec-2-enoyl-[acp] <=> Tetradecanoyl-[acp]. Tetradecanoyl-[acp] + NAD+ <=> trans-Tetradec-2-enoyl-[acp] + NADH + H+ (R04966, EC 1.3.1.9). Catalysed by enoyl-[acyl-carrier protein] reductase I: fabI. Alternatively: Tetradecanoyl-[acp] + NADP+ <=> trans-Tetradec-2-enoyl-[acp] + NADPH + H+ (R04967, EC 1.3.1.10). Catalysed by enoyl-[acyl-carrier protein] reductase I: fabI.
(25) Tetradecanoyl-[acp] + Malonyl-[acyl-carrier protein] => 3-Oxohexadecanoyl-[acp]. Tetradecanoyl-[acp] + Malonyl-[acyl-carrier protein] <=> 3-Oxohexadecanoyl-[acp] + CO2 + Acyl-carrier protein (R04968, EC 2.3.1.179, 2.3.1.41). Catalysed by 3-oxoacyl-[acyl-carrier-protein] synthase I: fabB; 3-oxoacyl-[acyl-carrier-protein] synthase II: fabF.
(26) 3-Oxohexadecanoyl-[acp] <=> (3R)-3-Hydroxypalmitoyl-[acyl-carrier protein]. (3R)-3-Hydroxypalmitoyl-[acyl-carrier protein] + NADP+ <=> 3-Oxohexadecanoyl-[acp] + NADPH + H+ (R04543, EC 1.1.1.100). Catalysed by 3-oxoacyl-[acyl-carrier protein] reductase: fabG.
(27) (3R)-3-Hydroxypalmitoyl-[acyl-carrier protein] <=> trans-Hexadec-2-enoyl-[acp]. (3R)-3-Hydroxypalmitoyl-[acyl-carrier protein] <=> trans-Hexadec-2-enoyl-[acp] + H2O (R04544, EC 4.2.1.59). Catalysed by 3-hydroxyacyl-[acyl-carrier protein] dehydratase / trans-2-decenoyl-[acyl-carrier protein] isomerase: fabA; 3-hydroxyacyl-[acyl-carrier-protein] dehydratase: fabZ.
(28) trans-Hexadec-2-enoyl-[acp] <=> Hexadecanoyl-[acp]. Hexadecanoyl-[acp] + NAD+ <=> trans-Hexadec-2-enoyl-[acp] + NADH + H+ (R04969, EC 1.3.1.9). Catalysed by enoyl-[acyl-carrier protein] reductase I: fabI. Alternatively: Hexadecanoyl-[acp] + NADP+ <=> trans-Hexadec-2-enoyl-[acp] + NADPH + H+ (R04970, EC 1.3.1.10). Catalysed by enoyl-[acyl-carrier protein] reductase I: fabI.

## Reaction sequence 2 (genes listed for only part of it)
(1) Acetyl-CoA <=> Malonyl-CoA. ATP + Acetyl-CoA + HCO3- <=> ADP + Orthophosphate + Malonyl-CoA (R00742, EC 6.4.1.2). Catalysed by acetyl-CoA carboxylase, biotin carboxylase subunit: accC (SbBS512_E3288); acetyl-CoA carboxylase carboxyl transferase subunit alpha: accA (SbBS512_E0178); acetyl-CoA carboxylase carboxyl transferase subunit beta: accD (SbBS512_E2694); acetyl-CoA carboxylase biotin carboxyl carrier protein: accB (SbBS512_E3287).
(2) Malonyl-CoA => Malonyl-[acyl-carrier protein]. Malonyl-CoA + Acyl-carrier protein <=> CoA + Malonyl-[acyl-carrier protein] (R01626, EC 2.3.1.39). Catalysed by [acyl-carrier-protein] S-malonyltransferase: fabD (SbBS512_E2232).
(3) From the substrate of step 1: Acetyl-CoA => Acetyl-[acyl-carrier protein]. Reaction R01624. No gene is listed for this step.
(4) Acetyl-[acyl-carrier protein] + Malonyl-[acyl-carrier protein] => Acetoacetyl-[acp]. Reaction R04355 (fabB, fabF), as in step 1 of reaction sequence 1.
- Alternative to steps 3-4: Acetyl-CoA + Malonyl-[acyl-carrier protein] => Acetoacetyl-[acp]. Acetyl-CoA + Malonyl-[acyl-carrier protein] <=> Acetoacetyl-[acp] + CoA + CO2 (R10707, EC 2.3.1.180). Catalysed by 3-oxoacyl-[acyl-carrier-protein] synthase III: fabH (SbBS512_E2233).

## Further reactions
- Hexadecanoic acid => Palmitoyl-CoA. ATP + Hexadecanoic acid + CoA <=> AMP + Palmitoyl-CoA + Diphosphate (R01280, EC 6.2.1.3). Catalysed by long-chain-fatty-acid---CoA ligase: fadD (SbBS512_E2065).
- Acyl-[acyl-carrier protein] + Malonyl-[acyl-carrier protein] => 3-Oxoacyl-[acyl-carrier protein]. Acyl-[acyl-carrier protein] + Malonyl-[acyl-carrier protein] <=> 3-Oxoacyl-[acyl-carrier protein] + CO2 + Acyl-carrier protein (R02768, EC 2.3.1.179, 2.3.1.41). Catalysed by 3-oxoacyl-[acyl-carrier-protein] synthase I: fabB; 3-oxoacyl-[acyl-carrier-protein] synthase II: fabF.
- 3-Oxoacyl-[acyl-carrier protein] <=> (3R)-3-Hydroxyacyl-[acyl-carrier protein]. (3R)-3-Hydroxyacyl-[acyl-carrier protein] + NADP+ <=> 3-Oxoacyl-[acyl-carrier protein] + NADPH + H+ (R02767, EC 1.1.1.100). Catalysed by 3-oxoacyl-[acyl-carrier protein] reductase: fabG.
- (3R)-3-Hydroxyacyl-[acyl-carrier protein] <=> trans-2,3-Dehydroacyl-[acyl-carrier protein]. (3R)-3-Hydroxyacyl-[acyl-carrier protein] <=> trans-2,3-Dehydroacyl-[acyl-carrier protein] + H2O (R10208, EC 4.2.1.59). Catalysed by 3-hydroxyacyl-[acyl-carrier protein] dehydratase / trans-2-decenoyl-[acyl-carrier protein] isomerase: fabA; 3-hydroxyacyl-[acyl-carrier-protein] dehydratase: fabZ.
- trans-2,3-Dehydroacyl-[acyl-carrier protein] <=> Acyl-[acyl-carrier protein]. Acyl-[acyl-carrier protein] + NAD+ <=> trans-2,3-Dehydroacyl-[acyl-carrier protein] + NADH + H+ (R01403, EC 1.3.1.9). Catalysed by enoyl-[acyl-carrier protein] reductase I: fabI.
- trans-2,3-Dehydroacyl-[acyl-carrier protein] <=> Acyl-[acyl-carrier protein]. Acyl-[acyl-carrier protein] + NADP+ <=> trans-2,3-Dehydroacyl-[acyl-carrier protein] + NADPH + H+ (R01404, EC 1.3.1.10). Catalysed by enoyl-[acyl-carrier protein] reductase I: fabI.
- Hexadecanoyl-[acp] + Malonyl-[acyl-carrier protein] => 3-Oxostearoyl-[acp]. Hexadecanoyl-[acp] + Malonyl-[acyl-carrier protein] <=> 3-Oxostearoyl-[acp] + Acyl-carrier protein + CO2 (R07762, EC 2.3.1.179, 2.3.1.41). Catalysed by 3-oxoacyl-[acyl-carrier-protein] synthase I: fabB; 3-oxoacyl-[acyl-carrier-protein] synthase II: fabF.
- 3-Oxostearoyl-[acp] <=> (3R)-3-Hydroxyoctadecanoyl-[acyl-carrier protein]. 3-Oxostearoyl-[acp] + NADPH + H+ <=> (3R)-3-Hydroxyoctadecanoyl-[acyl-carrier protein] + NADP+ (R07763, EC 1.1.1.100). Catalysed by 3-oxoacyl-[acyl-carrier protein] reductase: fabG.
- (3R)-3-Hydroxyoctadecanoyl-[acyl-carrier protein] <=> (2E)-Octadecenoyl-[acp]. (3R)-3-Hydroxyoctadecanoyl-[acyl-carrier protein] <=> (2E)-Octadecenoyl-[acp] + H2O (R07764, EC 2.3.1.-, 4.2.1.-). Catalysed by 3-hydroxyacyl-[acyl-carrier-protein] dehydratase: fabZ.
- (2E)-Octadecenoyl-[acp] <=> Octadecanoyl-[acyl-carrier protein]. (2E)-Octadecenoyl-[acp] + NADH + H+ <=> Octadecanoyl-[acyl-carrier protein] + NAD+ (R07765, EC 1.3.1.9). Catalysed by enoyl-[acyl-carrier protein] reductase I: fabI.
- trans-Dec-2-enoyl-[acp] <=> cis-Dec-3-enoyl-[acp] (R07639, EC 5.3.3.14). Catalysed by 3-hydroxyacyl-[acyl-carrier protein] dehydratase / trans-2-decenoyl-[acyl-carrier protein] isomerase: fabA.
- Long-chain fatty acid => Long-chain acyl-CoA. ATP + Long-chain fatty acid + CoA <=> AMP + Diphosphate + Long-chain acyl-CoA (R00390, EC 6.2.1.3). Catalysed by long-chain-fatty-acid---CoA ligase: fadD.

## Other genes on the map
- acpP (SbBS512_E2230): acyl carrier protein [K02078]
- SbBS512_A0156: acyl carrier protein [K02078]

The pathway described above: Fatty acid biosynthesis - Shigella boydii CDC 3083-94 (serotype 18)
KEGG pathway sbc00061
Class: Metabolism > Lipid metabolism

## Modules complete in this genome
- beta-Oxidation, acyl-CoA synthesis (M00086)
- Fatty acid biosynthesis, initiation (M00082)
- Fatty acid biosynthesis, elongation (M00083)
